Organism: Danio rerio

Receptors in cell-cell communication lists:
- mchr1a: listed by CellChatDB; PMCH signalling; secreted signaling; KEGG: mmu04080
- mchr1b: listed by CellChatDB; PMCH signalling; secreted signaling; KEGG: mmu04080
- mertka: listed by CellChatDB; PMCH signalling; secreted signaling; PMID 30501104

Ligand: pmchl